XMP biosynthesis via de novo pathway in Mangrovimonas yunxiaonensis

Class: Purine metabolism. Proteins placed by automatic annotation (unreviewed entries).

Sub-pathway: XMP from IMP
Step 1 of 1: IMP dehydrogenase (EC 1.1.1.205). Genes: guaB (IA57_10060, A0A084TJA1)
  IMP + NAD(+) + H2O = XMP + NADH + H(+) [RHEA:11708]
